Exchange and demand reactions in Mycobacterium iranicum DSM 45541
Subsystem of EMBL GEMs Mycobacterium iranicum DSM 45541, a genome-scale metabolic model of Mycobacterium iranicum DSM 45541. It holds 141 reactions.

Boundary reactions, extracellular space, both ways: (S)-Propane-1,2-diol; D-Glucose; H2O; H+; 2-Phosphoglycolate; L-Leucine; 3-Methylbutanoic acid; L-Alanine; Chloride; L Arabinitol; 4-Aminobutanoate; Acetaldehyde; Choline; Phosphate; Acetyl-cystine-bimane; Adenosine; Inosine; Ammonium; Acetamide; 2-Oxoglutarate; L-Malate; D-Alanine; L-Glutamine; L-Threonine; L-Arginine; Allantoin; Cys-Gly; Maltose; Maltotriose; Amylose (n=300 repeat units, alpha-1,4-glc); N-Acetyl-D-glucosamine(anhydrous)N-Acetylmuramic acid; D Arabinose; Fe3+; L-Lysine; Ornithine; L-Aspartate; Potassium; L-Proline; Bimane; Butanesulfonate; Butanesulfonate; Calcium; 1,5-Diaminopentane; Cellulose (n=6 repeating units); Choline sulfate; Citrate; Magnesium; Mn2+; Co2+; Zinc; Succinate; Formate; CO2; L-Carnitine; Cytosine; Crotonobetaine; Cu2+; Cyanate; O2; L-Glutamate; Deoxyadenosine; Decanoate (n-C10:0); Dodecanoate (n-C12:0); Hexadecenoate (n-C16:1); Octadecenoate (n-C18:1); Tetradecanoate (n-C14:0); Ethanolamine; Ethanesulfonate; Fe2+; Enterochelin; Folate; D-Fructose; Fumarate; Beta D-Galactose; D-Gluconate; D-Glucarate; D-Glucuronate; Beta-1,3/1,4-glucan (Barley, n=6, Glc beta1->3,4 Glc); Beta-1,3/1,4-glucan (Barley, n=4, Glc beta1->3,4 Glc); D-Glyceraldehyde; Glycine betaine; Glycogen (n=1500 repeat units) (glc alpha 1,4/6 glc); Glycerol; Guanosine; Guanine; Hydrogen sulfide; 3-hydroxycinnamic acid; Protoheme; Hexanesulfonate; L-Histidine; 4-Hydroxyphenylacetate; 3-(3-hydroxy-phenyl)propionate; Hypoxanthine; Taurine; Isobutyrate; Isocitrate; L-Idonate; L-Isoleucine; Isethionic acid; Isethionate; Lactose; L-Lactate; Laminaribiose; D-Malate; Maltoheptaose; Molybdate; Undecaprenyl-diphospho-N-acetylmuramoyl-(N-acetylglucosamine)-L-ala-D-glu-meso-2,6-diaminopimeloyl-D-ala-D-ala; Methanesulfonate; Nitrite; Nitric oxide; Undecaprenyl diphosphate galactose-rhamnose-mannose-abequose-acetyl; Octanoate (n-C8:0); Phthiocerol dimycocerosate A (Mtb); (R)-Pantothenate; Phenol phthiocerol dimycocerosate (Mtb); L-Prolinylglycine; Sulfate; Urate; L-Valine; Ribitol; Spermidine; Urea; D-Ribose; Salmochelin-S4; D-Sorbitol; Shikimate; Sulfur; Sulfoacetate; L-tartrate; Thiamin; Trehalose; Thiosulfate; Tetradecenoate (n-C14:1); Uracil; Xanthosine; Xylotriose; D-Xylose; Xylobiose.
Boundary reactions, cytosol, leaves the system: 4-Hydroxy-benzyl alcohol; Bis-molybdopterin guanine dinucleotide; Siroheme.